5-methoxycarbonylmethyl-2-thiouridine-tRNA biosynthesis in Momordica charantia

Class: tRNA modification. Proteins placed by automatic annotation (unreviewed entries).

Member: molybdopterin-synthase adenylyltransferase (EC 2.7.7.80); molybdopterin synthase sulfurtransferase (EC 2.8.1.11). Genes: LOC111025340 (A0A6J1E0P9)
  [molybdopterin-synthase sulfur-carrier protein]-C-terminal Gly-Gly + ATP + H(+) = [molybdopterin-synthase sulfur-carrier protein]-C-terminal Gly-Gly-AMP + diphosphate [RHEA:43616]
  [molybdopterin-synthase sulfur-carrier protein]-C-terminal Gly-Gly-AMP + S-sulfanyl-L-cysteinyl-[cysteine desulfurase] + AH2 = [molybdopterin-synthase sulfur-carrier protein]-C-terminal-Gly-aminoethanethioate + L-cysteinyl-[cysteine desulfurase] + A + AMP + 2 H(+) [RHEA:48612]
Member: tRNA carboxymethyluridine synthase (EC 2.3.1.311). Genes: LOC111007041 (A0A6J1C012)
  uridine(34) in tRNA + acetyl-CoA + S-adenosyl-L-methionine + H2O = 5-(carboxymethyl)uridine(34) in tRNA + 5'-deoxyadenosine + L-methionine + CoA + 2 H(+) [RHEA:61020]
Other members. Genes: LOC111005258 (A0A6J1BTP5), LOC111006239 (A0A6J1C002), LOC111010200 (A0A6J1CBS2), LOC111013317 (A0A6J1CQ94), LOC111014001 (A0A6J1CSW4), LOC111014914 (A0A6J1CUK8), LOC111019863 (A0A6J1DEW9)
